Cd86
Organism: Rattus norvegicus (translated from human by orthology)
Identifier: A0A9K3Y6P6

Regulation collected from pathway and interaction resources:
Ctla4 acts on Cd86 [BioGRID, CellPhoneDB, HINT, HPRD, IntAct, Lit-BM-17, SPIKE, Wang, Wojtowicz2020; PMID 11279501, 21982860, 11021528, 11162656, 12071705, 12582153, 12606712, 7513726, 7694153, 25241761, 17145710, 9856951]
A0A8I5Y6P1 acts on Cd86 [Baccin2019, CellPhoneDB, DIP, HPRD, SPIKE, Wang, Wojtowicz2020, connectomeDB2020; PMID 21931534, 11021528, 7513726, 21487479, 7534620]
D4A6K8 inhibits Cd86 [SIGNOR; PMID 21849678]
Fstl5 acts on Cd86 [Cellinker, Wojtowicz2020; PMID 32822567]
Signalling regulators without a cited paper, each activates Cd86: A0A023IKG5, A0A8I5ZQ79, Bcr, Csf2, Ezr [Wang]; Irf3 [SPIKE, Wang]
Signalling regulators without a cited paper, each inhibits Cd86: A0A0G2K4S5, A0A8J8XB15, A0A8J8YPS9, B2m, Cd247, Cd3d, Cd3e, Cd8a, Cd8b, E9PTZ9, F1LQF2, RT1-A2, RT1-CE11 [Wang]
Rela induces transcription of Cd86 [ExTRI, JASPAR, TRRUST, DoRothEA confidence A; PMID 10586028, 12574356, 15895390, 15949284, 18929846, 19164127]
Nfkb1 induces transcription of Cd86 [ENCODE-proximal, ReMap, RegNetwork, TRED, TRRUST, DoRothEA confidence A; PMID 10586028, 15895390, 15949284, 18929846, 19164127]
A0A8I5ZW83 represses transcription of Cd86 [ExTRI, GEREDB, NTNU.Curated; PMID 20519630]
Creb1 (Cyclic AMP-responsive element-binding protein 1) induces transcription of Cd86 [ExTRI, GEREDB, NTNU.Curated; PMID 12603604]
Crem induces transcription of Cd86 [ExTRI, IntAct, ReMap, DoRothEA confidence B; PMID 19299714]
Esr1 induces transcription of Cd86 [DoRothEA-A, HTRI, HTRIdb, PAZAR, DoRothEA confidence A; PMID 20034404]
Foxp3 regulates transcription of Cd86 [HTRIdb; PMID 20554955]
Binding partners, no direction known: Cd86 [HINT, HPRD; PMID 11279501, 12606712]; Irf3 [KEGG]